One subsystem of Gut microbiome atlas model msp_1890, a genome-scale metabolic model of unclassified Anaeroplasmataceae (metagenomic species pangenome msp_1890): 3 reactions.
The model file names no subsystems; reactions are grouped by the subsystem or pathway that their identifiers have in BiGG, VMH, KEGG or MetaCyc, so a group may be only a fragment of its pathway.

- NADH + H+ + 3-Oxo-OPC8-CoA → NAD + 3-Hydroxy-OPC8-CoA in the cytosol. rxn07680 (EC 1.1.1.35, 1.1.1.211), no gene assigned.
- NADH + H+ + 3-Oxo-OPC6-CoA → NAD + 3-Hydroxy-OPC6-CoA in the cytosol. rxn07684 (EC 1.1.1.35, 1.1.1.211), no gene assigned.
- NADH + H+ + 3-Oxo-OPC4-CoA → NAD + 3-Hydroxy-OPC4-CoA in the cytosol. rxn07688 (EC 1.1.1.35, 1.1.1.211), no gene assigned.

Subsystem: alpha-Linolenic acid metabolism